Organism: Strix occidentalis caurina. Proteins placed by automatic annotation (unreviewed entries).

Member: phosphatidylinositol-4,5-bisphosphate 3-kinase (EC 2.7.1.153); non-specific serine/threonine protein kinase (EC 2.7.11.1); phosphatidylinositol 3-kinase (EC 2.7.1.137); phosphatidylinositol-4-phosphate 3-kinase (EC 2.7.1.154). Genes: ENSSOCG00000000265.1 (A0A8D0KPL4)
  a 1,2-diacyl-sn-glycero-3-phospho-(1D-myo-inositol-4,5-bisphosphate) + ATP = a 1,2-diacyl-sn-glycero-3-phospho-(1D-myo-inositol-3,4,5-trisphosphate) + ADP + H(+) [RHEA:21292]
  L-seryl-[protein] + ATP = O-phospho-L-seryl-[protein] + ADP + H(+) [RHEA:17989]
  a 1,2-diacyl-sn-glycero-3-phospho-(1D-myo-inositol) + ATP = a 1,2-diacyl-sn-glycero-3-phospho-(1D-myo-inositol-3-phosphate) + ADP + H(+) [RHEA:12709]
  a 1,2-diacyl-sn-glycero-3-phospho-(1D-myo-inositol 4-phosphate) + ATP = a 1,2-diacyl-sn-glycero-3-phospho-(1D-myo-inositol-3,4-bisphosphate) + ADP + H(+) [RHEA:18373]
Member: phosphatidylinositol-4,5-bisphosphate 3-kinase (EC 2.7.1.153); non-specific serine/threonine protein kinase (EC 2.7.11.1); phosphatidylinositol 3-kinase (EC 2.7.1.137). Genes: ENSSOCG00000013464.1 (A0A8D0FJP3)
  a 1,2-diacyl-sn-glycero-3-phospho-(1D-myo-inositol-4,5-bisphosphate) + ATP = a 1,2-diacyl-sn-glycero-3-phospho-(1D-myo-inositol-3,4,5-trisphosphate) + ADP + H(+) [RHEA:21292]
  L-seryl-[protein] + ATP = O-phospho-L-seryl-[protein] + ADP + H(+) [RHEA:17989]
  a 1,2-diacyl-sn-glycero-3-phospho-(1D-myo-inositol) + ATP = a 1,2-diacyl-sn-glycero-3-phospho-(1D-myo-inositol-3-phosphate) + ADP + H(+) [RHEA:12709]
  1-octadecanoyl-2-(5Z,8Z,11Z,14Z)-eicosatetraenoyl-sn-glycero-3-phospho-1D-myo-inositol 4,5-bisphosphate + ATP = 1-octadecanoyl-2-(5Z,8Z,11Z,14Z-eicosatetraenoyl)-sn-glycero-3-phospho-(1D-myo-inositol 3,4,5-triphosphate) + ADP + H(+) [RHEA:43396]
  1,2-dioctanoyl-sn-glycero-3-phospho-(1D-myo-inositol-4,5-bisphosphate) + ATP = 1,2-dioctanoyl-sn-glycero-3-phospho-(1D-myo-inositol-3,4,5-trisphosphate) + ADP + H(+) [RHEA:55632]
Member: phosphatidylinositol-4,5-bisphosphate 3-kinase (EC 2.7.1.153); non-specific serine/threonine protein kinase (EC 2.7.11.1). Genes: ENSSOCG00000006805.1 (A0A8D0F2V3)
  a 1,2-diacyl-sn-glycero-3-phospho-(1D-myo-inositol-4,5-bisphosphate) + ATP = a 1,2-diacyl-sn-glycero-3-phospho-(1D-myo-inositol-3,4,5-trisphosphate) + ADP + H(+) [RHEA:21292]
  L-seryl-[protein] + ATP = O-phospho-L-seryl-[protein] + ADP + H(+) [RHEA:17989]
  1-octadecanoyl-2-(5Z,8Z,11Z,14Z)-eicosatetraenoyl-sn-glycero-3-phospho-1D-myo-inositol 4,5-bisphosphate + ATP = 1-octadecanoyl-2-(5Z,8Z,11Z,14Z-eicosatetraenoyl)-sn-glycero-3-phospho-(1D-myo-inositol 3,4,5-triphosphate) + ADP + H(+) [RHEA:43396]
Member: phosphatidylinositol-4,5-bisphosphate 3-kinase (EC 2.7.1.153); phosphatidylinositol 3-kinase (EC 2.7.1.137). Genes: ENSSOCG00000007845.1 (A0A8D0F761)
  a 1,2-diacyl-sn-glycero-3-phospho-(1D-myo-inositol-4,5-bisphosphate) + ATP = a 1,2-diacyl-sn-glycero-3-phospho-(1D-myo-inositol-3,4,5-trisphosphate) + ADP + H(+) [RHEA:21292]
  1-octadecanoyl-2-(5Z,8Z,11Z,14Z)-eicosatetraenoyl-sn-glycero-3-phospho-1D-myo-inositol 4,5-bisphosphate + ATP = 1-octadecanoyl-2-(5Z,8Z,11Z,14Z-eicosatetraenoyl)-sn-glycero-3-phospho-(1D-myo-inositol 3,4,5-triphosphate) + ADP + H(+) [RHEA:43396]
  a 1,2-diacyl-sn-glycero-3-phospho-(1D-myo-inositol) + ATP = a 1,2-diacyl-sn-glycero-3-phospho-(1D-myo-inositol-3-phosphate) + ADP + H(+) [RHEA:12709]

Pathway: phosphatidylinositol phosphate biosynthesis (phospholipid metabolism) in Strix occidentalis caurina.
